Organism: Musa acuminata
Source: MapMan bin assignment (PLAZA 5.0)

Genes assigned to this bin (30):
Ma00_g00570, Ma00_g02390, Ma01_g02240, Ma01_g22880, Ma04_g18650, Ma04_g23120, Ma04_g28550, Ma04_g35290, Ma05_g07340, Ma05_g14460, Ma06_g13540, Ma06_g13920, Ma06_g33780, Ma06_g34000, Ma07_g03630, Ma07_g26780, Ma08_g24900, Ma09_g04880, Ma10_g03920, Ma10_g07950, Ma10_g08580, Ma10_g16520, Ma10_g17120, Ma10_g21540, Ma10_g27000,
Ma10_g29930, Ma11_g06220, Ma11_g06240, Ma11_g08380, Ma11_g09390

MapMan bin: Enzyme classification > EC_3 hydrolases > EC_3.6 hydrolase acting on acid anhydride
Identifier: 50.3.6
Parent bin: Enzyme classification > EC_3 hydrolases
